L-tryptophan degradation via kynurenine pathway in Micromonospora marina

Class: Amino-acid degradation. Proteins placed by automatic annotation (unreviewed entries).

Sub-pathway: L-kynurenine from L-tryptophan
Step 1 of 2: tryptophan 2,3-dioxygenase (EC 1.13.11.11). Genes: kynA (GA0070215_11041, A0A1C4Y8V9)
  L-tryptophan + O2 = N-formyl-L-kynurenine [RHEA:24536]
